Myo-inositol degradation into D-glucuronate in Salmo salar

Class: Polyol metabolism. Proteins placed by automatic annotation (unreviewed entries).

Sub-pathway: D-glucuronate from myo-inositol
Step 1 of 1: inositol oxygenase (EC 1.13.99.1). Genes: LOC106561249 (A0A1S3KPA3)
  myo-inositol + O2 = D-glucuronate + H2O + H(+) [RHEA:23696]
